Organism: Helicobacter canis NCTC 12740. Proteins placed by automatic annotation (unreviewed entries).

Member: 3-deoxy-8-phosphooctulonate synthase (EC 2.5.1.55). Genes: kdsA (HMPREF2087_00159, V8CJN8)
  D-arabinose 5-phosphate + phosphoenolpyruvate + H2O = 3-deoxy-alpha-D-manno-2-octulosonate-8-phosphate + phosphate [RHEA:14053]

Pathway: lipopolysaccharide biosynthesis (bacterial outer membrane biogenesis) in Helicobacter canis NCTC 12740.
